Nutrient uptake > metal homeostasis > iron > long-distance iron transport
Eragrostis curvula, MapMan bin assignment (PLAZA 5.0)

Identifier: 25.4.2.5
Parent bin: Nutrient uptake > metal homeostasis > iron
Child terms with annotated genes: Nutrient uptake > metal homeostasis > iron > long-distance iron transport > ferric-citrate complex transporter (FRD) (5); Nutrient uptake > metal homeostasis > iron > long-distance iron transport > ferric cation chelator protein (FPN) (2); Nutrient uptake > metal homeostasis > iron > long-distance iron transport > metal chelator nicotianamine transporter (TCR) (6)

Nutrient uptake > metal homeostasis > iron > long-distance iron transport > ferric-citrate complex transporter (FRD) (5):
EJB05_22387, EJB05_17946, EJB05_07526, EJB05_17947, EJB05_30126

Nutrient uptake > metal homeostasis > iron > long-distance iron transport > ferric cation chelator protein (FPN) (2):
EJB05_41255 EJB05_41253

Nutrient uptake > metal homeostasis > iron > long-distance iron transport > metal chelator nicotianamine transporter (TCR) (6):
EJB05_23526, EJB05_17993, EJB05_29465, EJB05_02272, EJB05_02286, EJB05_19445
